Organism: Achromobacter kerstersii. Proteins placed by automatic annotation (unreviewed entries).

Sub-pathway: 1-deoxy-D-xylulose 5-phosphate from D-glyceraldehyde 3-phosphate and pyruvate
Step 1 of 1: 1-deoxy-D-xylulose-5-phosphate synthase (EC 2.2.1.7). Genes: dxs_1 (LMG3441_02150, A0A6S6ZZ21)
  D-glyceraldehyde 3-phosphate + pyruvate + H(+) = 1-deoxy-D-xylulose 5-phosphate + CO2 [RHEA:12605]

Pathway: 1-deoxy-D-xylulose 5-phosphate biosynthesis (metabolic intermediate biosynthesis) in Achromobacter kerstersii.
